IMP biosynthesis via salvage pathway in Brenneria goodwinii

Class: Purine metabolism. Proteins placed by automatic annotation (unreviewed entries).

Sub-pathway: IMP from hypoxanthine
Step 1 of 1: hypoxanthine phosphoribosyltransferase (EC 2.4.2.8). Genes: BN1221_02797 (A0A0G4JWM4)
  IMP + diphosphate = hypoxanthine + 5-phospho-alpha-D-ribose 1-diphosphate [RHEA:17973]
  GMP + diphosphate = guanine + 5-phospho-alpha-D-ribose 1-diphosphate [RHEA:25424]
